Protein translocation > nucleus > nucleocytoplasmic transport > nuclear pore complex (NPC) > cytoplasmic filaments > nucleoporin (NUP214)
Miscanthus sinensis, MapMan bin assignment (PLAZA 5.0)

Identifier: 23.5.1.1.7.1
Parent bin: Protein translocation > nucleus > nucleocytoplasmic transport > nuclear pore complex (NPC) > cytoplasmic filaments

Genes assigned to this bin (6):
Misin04G399500 Misin02G433300 Misin02G433400 Misin02G433200 Misin03G364700 Misin01G434300
